F2r
Organism: Rattus norvegicus (translated from human by orthology)
Evidence: text mining, prediction, high-throughput screens or automatic expansion of pathway diagrams; not curated as such by hand
Identifier: A0A9K3Y7Y4

Text-mined or predicted regulation:
- Fyn acts on F2r [Sparser; PMID 24709904]
- Pkd1 acts on F2r [REACH; PMID 20621068]
- Prkcb (Protein kinase C beta type) acts on F2r [NetworKIN; PMID 17570479]
- Prkd1 (Serine/threonine-protein kinase D1) acts on F2r [REACH; PMID 21357900]
- Rara induces transcription of F2r [GEREDB; PMID 9473767]
- Transcription factors without a cited paper, each regulates transcription of F2r: A0A8I5ZMQ8, Gata2, Hnf4a, Tal1 [PAZAR, DoRothEA confidence D]; A6J8V5 [ENCODE-proximal]; Fos [HOCOMOCO, PAZAR, DoRothEA confidence C]